Menaquinone biosynthesis in Gilliamella intestini

Class: Quinol/quinone metabolism. Proteins placed by automatic annotation (unreviewed entries).

Sub-pathway: menaquinol from 1,4-dihydroxy-2-naphthoate
Step 1 of 2: 1,4-dihydroxy-2-naphthoate polyprenyltransferase (EC 2.5.1.74). Genes: menA (GA0061080_101050, A0A1C4AEK9)
  an all-trans-polyprenyl diphosphate + 1,4-dihydroxy-2-naphthoate + H(+) = a 2-demethylmenaquinol + CO2 + diphosphate [RHEA:26478]
Step 2 of 2: demethylmenaquinone methyltransferase (EC 2.1.1.163); 2-methoxy-6-polyprenyl-1,4-benzoquinol methylase (EC 2.1.1.201). Genes: ubiE (GA0061080_100962, A0A1C4AA70)
  a 2-demethylmenaquinol + S-adenosyl-L-methionine = a menaquinol + S-adenosyl-L-homocysteine + H(+) [RHEA:42640]
  a 2-methoxy-6-(all-trans-polyprenyl)benzene-1,4-diol + S-adenosyl-L-methionine = a 5-methoxy-2-methyl-3-(all-trans-polyprenyl)benzene-1,4-diol + S-adenosyl-L-homocysteine + H(+) [RHEA:28286]
